A KEGG organism pathway
Organism: Halobacteriovorax sp. BALOs_7 (Prokaryotes > Bacteria > Bdellovibrionota > Halobacteriovorax)
Derived from the reference map by orthology, which does not show that the pathway is active here.

Reaction sequence 1 (genes listed for only part of it):
(1) UDP-N-acetyl-alpha-D-glucosamine => UDP-3-O-(3-hydroxytetradecanoyl)-N-acetylglucosamine. (3R)-3-Hydroxytetradecanoyl-[acyl-carrier protein] + UDP-N-acetyl-alpha-D-glucosamine <=> Acyl-carrier protein + UDP-3-O-(3-hydroxytetradecanoyl)-N-acetylglucosamine (R04567, EC 2.3.1.129). Catalysed by UDP-N-acetylglucosamine acyltransferase: lpxA (BALOs_0447).
(2) UDP-3-O-(3-hydroxytetradecanoyl)-N-acetylglucosamine => UDP-3-O-(3-hydroxytetradecanoyl)-D-glucosamine. UDP-3-O-(3-hydroxytetradecanoyl)-N-acetylglucosamine + H2O <=> UDP-3-O-(3-hydroxytetradecanoyl)-D-glucosamine + Acetate (R04587, EC 3.5.1.108). Catalysed by UDP-3-O-[3-hydroxymyristoyl] N-acetylglucosamine deacetylase: lpxC (BALOs_2931).
(3) UDP-3-O-(3-hydroxytetradecanoyl)-D-glucosamine => UDP-2,3-bis(3-hydroxytetradecanoyl)glucosamine. UDP-3-O-(3-hydroxytetradecanoyl)-D-glucosamine + (3R)-3-Hydroxytetradecanoyl-[acyl-carrier protein] <=> UDP-2,3-bis(3-hydroxytetradecanoyl)glucosamine + Acyl-carrier protein (R04550, EC 2.3.1.191). Catalysed by UDP-3-O-[3-hydroxymyristoyl] glucosamine N-acyltransferase: lpxD (BALOs_0445).
(4) UDP-2,3-bis(3-hydroxytetradecanoyl)glucosamine => Lipid X. UDP-2,3-bis(3-hydroxytetradecanoyl)glucosamine + H2O <=> UMP + Lipid X (R04549, EC 3.6.1.54). Catalysed by UDP-2,3-diacylglucosamine hydrolase: lpxH (BALOs_0113).
(5) UDP-2,3-bis(3-hydroxytetradecanoyl)glucosamine + Lipid X => Lipid A disaccharide. UDP-2,3-bis(3-hydroxytetradecanoyl)glucosamine + Lipid X <=> UDP + Lipid A disaccharide (R04606, EC 2.4.1.182). Catalysed by lipid-A-disaccharide synthase: lpxB (BALOs_0449).
(6) Lipid A disaccharide => 2,3,2'3'-Tetrakis(3-hydroxytetradecanoyl)-D-glucosaminyl-1,6-beta-D-glucosamine 1,4'-bisphosphate. ATP + Lipid A disaccharide <=> ADP + 2,3,2'3'-Tetrakis(3-hydroxytetradecanoyl)-D-glucosaminyl-1,6-beta-D-glucosamine 1,4'-bisphosphate (R04657, EC 2.7.1.130). Catalysed by tetraacyldisaccharide 4'-kinase: lpxK (BALOs_0450).
(7) 2,3,2'3'-Tetrakis(3-hydroxytetradecanoyl)-D-glucosaminyl-1,6-beta-D-glucosamine 1,4'-bisphosphate => 3-Deoxy-D-manno-octulosonyl-lipid IV(A). 2,3,2'3'-Tetrakis(3-hydroxytetradecanoyl)-D-glucosaminyl-1,6-beta-D-glucosamine 1,4'-bisphosphate + CMP-3-deoxy-D-manno-octulosonate <=> 3-Deoxy-D-manno-octulosonyl-lipid IV(A) + CMP (R04658, EC 2.4.99.12). Catalysed by 3-deoxy-D-manno-octulosonic-acid transferase: BALOs_1622.
(8) 3-Deoxy-D-manno-octulosonyl-lipid IV(A) => KDO2-lipid IVA. 3-Deoxy-D-manno-octulosonyl-lipid IV(A) + CMP-3-deoxy-D-manno-octulosonate <=> KDO2-lipid IVA + CMP (R05074, EC 2.4.99.13). Catalysed by 3-deoxy-D-manno-octulosonic-acid transferase: BALOs_1622.
(9) KDO2-lipid IVA => Lauroyl-KDO2-lipid IV(A). Reaction R05146. No gene is listed for this step.
(10) Lauroyl-KDO2-lipid IV(A) => KDO2-lipid A. Reaction R05075. No gene is listed for this step.

Further reactions:
4'-Dephosphorylated 1-PEtN-KDO-lipid A => H. pylori KDO-lipid A. 4'-Dephosphorylated 1-PEtN-KDO-lipid A + H2O <=> H. pylori KDO-lipid A + (R)-3-(Tetradecanoyloxy)hexadecanoic acid (R12204, EC 3.1.1.-). Catalysed by lipid A 3-O-deacylase: BALOs_0395.
KDO2-lipid A => 3'-O-Deacylated KDO2-lipid A. KDO2-lipid A + H2O <=> 3'-O-Deacylated KDO2-lipid A + (R)-3-(Tetradecanoyloxy)tetradecanoic acid (R12196, EC 3.1.1.-). Catalysed by lipid A 3-O-deacylase: BALOs_0395.
KDO2-lipid A => (S)-2-Hydroxymyristate-modified lipid A. KDO2-lipid A + 2-Oxoglutarate + Oxygen <=> (S)-2-Hydroxymyristate-modified lipid A + Succinate + CO2 (R12210, EC 1.14.11.-). Catalysed by beta-hydroxylase: lpxO (BALOs_2286).
D-Arabinose 5-phosphate => 3-Deoxy-D-manno-octulosonate 8-phosphate. 3-Deoxy-D-manno-octulosonate 8-phosphate + Orthophosphate <=> Phosphoenolpyruvate + D-Arabinose 5-phosphate + H2O (R03254, EC 2.5.1.55). Catalysed by 2-dehydro-3-deoxyphosphooctonate aldolase (KDO 8-P synthase): kdsA (BALOs_2143).
3-Deoxy-D-manno-octulosonate 8-phosphate => 3-Deoxy-D-manno-octulosonate. 3-Deoxy-D-manno-octulosonate 8-phosphate + H2O <=> 3-Deoxy-D-manno-octulosonate + Orthophosphate (R03350, EC 3.1.3.45). Catalysed by 3-deoxy-D-manno-octulosonate 8-phosphate phosphatase (KDO 8-P phosphatase): kdsC (BALOs_2142).
3-Deoxy-D-manno-octulosonate => CMP-3-deoxy-D-manno-octulosonate. CTP + 3-Deoxy-D-manno-octulosonate <=> Diphosphate + CMP-3-deoxy-D-manno-octulosonate (R03351, EC 2.7.7.38). Catalysed by 3-deoxy-manno-octulosonate cytidylyltransferase (CMP-KDO synthetase): kdsB (BALOs_2145).
Sedoheptulose 7-phosphate <=> D-glycero-beta-D-manno-Heptose 7-phosphate (R05645, EC 5.3.1.28). Catalysed by D-sedoheptulose 7-phosphate isomerase: gmhA (BALOs_0291).
D-glycero-beta-D-manno-Heptose 7-phosphate => D-glycero-beta-D-manno-Heptose 1,7-bisphosphate. ATP + D-glycero-beta-D-manno-Heptose 7-phosphate <=> ADP + D-glycero-beta-D-manno-Heptose 1,7-bisphosphate (R05646, EC 2.7.1.167). Catalysed by D-glycero-beta-D-manno-heptose-7-phosphate kinase: BALOs_1275.
D-glycero-beta-D-manno-Heptose 1,7-bisphosphate => D-glycero-beta-D-manno-Heptose 1-phosphate. D-glycero-beta-D-manno-Heptose 1,7-bisphosphate + H2O <=> D-glycero-beta-D-manno-Heptose 1-phosphate + Orthophosphate (R05647, EC 3.1.3.82). Catalysed by D-glycero-D-manno-heptose 1,7-bisphosphate phosphatase: gmhB (BALOs_1678).
D-glycero-beta-D-manno-Heptose 1-phosphate => ADP-D-glycero-beta-D-manno-heptose. ATP + D-glycero-beta-D-manno-Heptose 1-phosphate <=> Diphosphate + ADP-D-glycero-beta-D-manno-heptose (R05644, EC 2.7.7.70). Catalysed by D-glycero-beta-D-manno-heptose 1-phosphate adenylyltransferase: gmhC (BALOs_0109).
ADP-D-glycero-beta-D-manno-heptose <=> ADP-L-glycero-beta-D-manno-heptose (R05176, EC 5.1.3.20). Catalysed by ADP-L-glycero-D-manno-heptose 6-epimerase: gmhD (BALOs_1897).
Sedoheptulose 7-phosphate <=> D-glycero-alpha-D-manno-Heptose 7-phosphate (R09769, EC 5.3.1.28). Catalysed by D-sedoheptulose 7-phosphate isomerase: gmhA.
D-glycero-alpha-D-manno-Heptose 7-phosphate => D-glycero-alpha-D-manno-Heptose 1,7-bisphosphate. D-glycero-alpha-D-manno-Heptose 7-phosphate + ATP <=> D-glycero-alpha-D-manno-Heptose 1,7-bisphosphate + ADP (R09770, EC 2.7.1.168). Catalysed by D-glycero-alpha-D-manno-heptose-7-phosphate kinase: hddA (BALOs_0673).
D-glycero-alpha-D-manno-Heptose 1,7-bisphosphate => D-glycero-alpha-D-manno-Heptose 1-phosphate. D-glycero-alpha-D-manno-Heptose 1,7-bisphosphate + H2O <=> D-glycero-alpha-D-manno-Heptose 1-phosphate + Orthophosphate (R09771, EC 3.1.3.83). Catalysed by D-glycero-D-manno-heptose 1,7-bisphosphate phosphatase: gmhB.
D-Arabinose 5-phosphate <=> D-Ribulose 5-phosphate (R01530, EC 5.3.1.13). Catalysed by arabinose-5-phosphate isomerase: BALOs_0631.
3-Deoxy-D-manno-octulosonyl-lipid IV(A) + CMP-3-deoxy-D-manno-octulosonate <=> Di[3-deoxy-D-manno-octulosonyl]-lipid IV(A) + CMP (R06285, EC 2.4.99.13). Catalysed by 3-deoxy-D-manno-octulosonic-acid transferase: BALOs_1622.

The pathway described above: Lipopolysaccharide biosynthesis - Halobacteriovorax sp. BALOs_7
KEGG pathway hax00540
Class: Metabolism > Glycan biosynthesis and metabolism
